MapMan bin: Amino acid metabolism > biosynthesis > shikimate family > phenylalanine and tyrosine > chorismate mutase
Species: Salvia bowleyana
Database: MapMan bin assignment (PLAZA 5.0)
Identifier: 4.1.5.2.1
Parent bin: Amino acid metabolism > biosynthesis > shikimate family > phenylalanine and tyrosine

Genes assigned to this bin (5):
SalBow1G0723, SalBow1G0861, SalBow1G2352, SalBow1G4967, SalBow4G0831
